Glycine biosynthesis in Buttiauxella noackiae ATCC 51607

Class: Amino-acid biosynthesis. Proteins placed by automatic annotation (unreviewed entries).

Sub-pathway: glycine from L-serine
Step 1 of 1: glycine hydroxymethyltransferase (EC 2.1.2.1). Genes: glyA (M979_2423, A0A1B7HMR8)
  (6R)-5,10-methylene-5,6,7,8-tetrahydrofolate + glycine + H2O = (6S)-5,6,7,8-tetrahydrofolate + L-serine [RHEA:15481]
